# Solute transport > carrier-mediated transport > MOP superfamily > MATE family > metal-citrate complex transporter (FRD)

Organism: Panicum hallii
Source: MapMan bin assignment (PLAZA 5.0)

Genes assigned to this bin (9):
- Pahal.2G356500
- Pahal.3G003000
- Pahal.3G003100
- Pahal.5G042400
- Pahal.5G388800
- Pahal.6G172600
- Pahal.8G003701
- Pahal.9G201000
- Pahal.9G552400

Identifier: 24.2.4.1.3
Parent bin: Solute transport > carrier-mediated transport > MOP superfamily > MATE family
